Vitamin B6 metabolism - Bdellovibrio sp. qaytius
KEGG pathway bdq00750
Organism: Bdellovibrio sp. qaytius (Prokaryotes > Bacteria > Bdellovibrionota > Bdellovibrio)
Derived from the reference map by orthology, which does not show that the pathway is active here.
Class: Metabolism > Metabolism of cofactors and vitamins

Pyridoxal phosphate biosynthesis, erythrose-4P => pyridoxal-P (module M00124, partly present)
1) D-Erythrose 4-phosphate <=> 4-Phospho-D-erythronate. Reaction R01825. No gene is listed for this step.
2) 4-Phospho-D-erythronate <=> 2-Oxo-3-hydroxy-4-phosphobutanoate. Reaction R04210. No gene is listed for this step.
3) 2-Oxo-3-hydroxy-4-phosphobutanoate <=> O-Phospho-4-hydroxy-L-threonine. Reaction R05085. No gene is listed for this step.
4) O-Phospho-4-hydroxy-L-threonine => 2-Amino-3-oxo-4-phosphonooxybutyrate. O-Phospho-4-hydroxy-L-threonine + NAD+ <=> 2-Amino-3-oxo-4-phosphonooxybutyrate + NADH + H+ (R05681, EC 1.1.1.262). Catalysed by 4-hydroxythreonine-4-phosphate dehydrogenase: CIK05_00060.
5) 2-Amino-3-oxo-4-phosphonooxybutyrate => 3-Amino-2-oxopropyl phosphate. 2-Amino-3-oxo-4-phosphonooxybutyrate <=> 3-Amino-2-oxopropyl phosphate + CO2 (R07406, EC 1.1.1.262). Catalysed by 4-hydroxythreonine-4-phosphate dehydrogenase: CIK05_00060.
6) 3-Amino-2-oxopropyl phosphate => Pyridoxine phosphate. 3-Amino-2-oxopropyl phosphate + 1-Deoxy-D-xylulose 5-phosphate <=> Pyridoxine phosphate + Orthophosphate + 2 H2O (R05838, EC 2.6.99.2). Catalysed by pyridoxine 5-phosphate synthase: CIK05_07970.
7) Pyridoxine phosphate => Pyridoxal phosphate. Pyridoxine phosphate + Oxygen <=> Hydrogen peroxide + Pyridoxal phosphate (R00278, EC 1.4.3.5). Catalysed by pyridoxamine 5'-phosphate oxidase: pdxH (CIK05_10725).

Further reactions
- Pyridoxine <=> Pyridoxal. Pyridoxine + Oxygen <=> Pyridoxal + Hydrogen peroxide (R01711, EC 1.4.3.5). Catalysed by pyridoxamine 5'-phosphate oxidase: pdxH.
- Pyridoxamine phosphate => Pyridoxal phosphate. Pyridoxamine phosphate + H2O + Oxygen <=> Pyridoxal phosphate + Ammonia + Hydrogen peroxide (R00277, EC 1.4.3.5). Catalysed by pyridoxamine 5'-phosphate oxidase: pdxH.
- Pyridoxamine <=> Pyridoxal. Pyridoxamine + H2O + Oxygen <=> Pyridoxal + Ammonia + Hydrogen peroxide (R01710, EC 1.4.3.5). Catalysed by pyridoxamine 5'-phosphate oxidase: pdxH.
